Coenzyme F0 biosynthesis in Mycobacterium heidelbergense

Class: Cofactor biosynthesis. Proteins placed by automatic annotation (unreviewed entries).

Member: 5-amino-6-(D-ribitylamino)uracil--L-tyrosine 4-hydroxyphenyl transferase (EC 2.5.1.147); 7,8-didemethyl-8-hydroxy-5-deazariboflavin synthase (EC 4.3.1.32). Genes: fbiC (BST25_07315, A0A1X0DRG2)
  5-amino-6-(D-ribitylamino)uracil + L-tyrosine + S-adenosyl-L-methionine = 5-amino-5-(4-hydroxybenzyl)-6-(D-ribitylimino)-5,6-dihydrouracil + 2-iminoacetate + 5'-deoxyadenosine + L-methionine + H(+) [RHEA:55200]
  5-amino-5-(4-hydroxybenzyl)-6-(D-ribitylimino)-5,6-dihydrouracil + S-adenosyl-L-methionine = 7,8-didemethyl-8-hydroxy-5-deazariboflavin + 5'-deoxyadenosine + L-methionine + NH4(+) + H(+) [RHEA:55204]
